Biosynthesis of type II polyketide products in Rhizobium leguminosarum bv. viciae (strain 3841)
Subsystem of Path2Models BMID000000141475, a genome-scale metabolic model of Rhizobium leguminosarum bv. viciae (strain 3841). It holds 1 reaction and 1 gene.
The model assigns no subsystems; reactions are grouped by the KEGG pathway of their KEGG reaction, so a group may be only a fragment of its pathway. Arrows are two-way because the pipeline did not curate directions.

1. FMNH2:NAD+ oxidoreductase (MNXR55427_i), EC 1.5.1.-, 1.5.1.29, 1.5.1.39, 1.5.1.41, 1.5.1.42
   2 H(+) + NADH(2-) + flavin mononucleotide <=> FMNH2 + NAD(+)  (intracellular)
   Genes: msuE or msuE